Organism: Mus musculus (translated from human by orthology)

Regulation collected from pathway and interaction resources:
Creb1 (Cyclic AMP-responsive element-binding protein 1) induces transcription of [this gene product] [ExTRI, GEREDB, NTNU.Curated, RegNetwork, SIGNOR, TRED, DoRothEA confidence D; PMID 10197763, 10567198, 10570944, 12456801, 17889508, 22449227, 9276735, 9466982, 9658190, 9852054]
Sp1 induces transcription of [this gene product] [ExTRI, NTNU.Curated, SIGNOR, TRRUST, DoRothEA confidence D; PMID 12456801, 17889508, 1819225, 9852054]
Ascl1 (Achaete-scute homolog 1) induces transcription of [this gene product] [GEREDB, NTNU.Curated; PMID 17090547, 22449227]
Egr1 (Early growth response protein 1) induces transcription of [this gene product] [DoRothEA-A, ExTRI, NTNU.Curated, PAZAR, RegNetwork, SIGNOR, TFactS, TRED, TRRUST, DoRothEA confidence A; PMID 12456801, 17889508]
Ctnnb1 (Catenin beta-1) induces transcription of [this gene product] [TRRUST; PMID 21551321]
Ebf1 (Transcription factor COE1) induces transcription of [this gene product] [NTNU.Curated; PMID 15054865]
Lef1 (Lymphoid enhancer-binding factor 1) induces transcription of [this gene product] [ExTRI, NTNU.Curated, TRRUST, DoRothEA confidence D; PMID 21551321]
Transcription factors without a cited paper, each induces transcription of [this gene product]: Jun [RegNetwork, TFactS, TRED, TRRD, DoRothEA confidence A]

Target: Chga
Identifier: P26339
Protein name: Chromogranin-A